Organism: Cenchrus purpureus
Source: MapMan bin assignment (PLAZA 5.0)

Fatty acyl omega-hydroxylase (8):
GWHGAORA024748, GWHGAORA001273, GWHGAORA045489, GWHGAORA030879, GWHGAORA021852, GWHGAORA001263, GWHGAORA060155, GWHGAORA062628

Fatty acyl in-chain hydroxylase (2):
GWHGAORA023115, GWHGAORA061562

Very-long-chain fatty acyl omega-hydroxylase (2):
GWHGAORA018366, GWHGAORA052217

Omega-hydroxy fatty acyl dehydrogenase (3):
GWHGAORA008293, GWHGAORA063816, GWHGAORA002305

Monoacylglyceryl ester monomer biosynthesis (2):
GWHGAORA038172, GWHGAORA045490

Acyl-reduction pathway (32):
GWHGAORA003839, GWHGAORA004499, GWHGAORA004599, GWHGAORA005153, GWHGAORA007187, GWHGAORA007227, GWHGAORA007260, GWHGAORA008769, GWHGAORA012346, GWHGAORA012347, GWHGAORA012348, GWHGAORA012579, GWHGAORA013746, GWHGAORA023791, GWHGAORA027594, GWHGAORA031455, GWHGAORA036248, GWHGAORA037299, GWHGAORA037300, GWHGAORA037301, GWHGAORA038782, GWHGAORA039584, GWHGAORA040752, GWHGAORA043294, GWHGAORA044344,
GWHGAORA044959, GWHGAORA046449, GWHGAORA047524, GWHGAORA048580, GWHGAORA048607, GWHGAORA056021, GWHGAORA059219

Alkane-forming pathway (31):
GWHGAORA003290, GWHGAORA004684, GWHGAORA004685, GWHGAORA004776, GWHGAORA008073, GWHGAORA008901, GWHGAORA018270, GWHGAORA018629, GWHGAORA019664, GWHGAORA022308, GWHGAORA024478, GWHGAORA024510, GWHGAORA024666, GWHGAORA025730, GWHGAORA025772, GWHGAORA030011, GWHGAORA031196, GWHGAORA036554, GWHGAORA038325, GWHGAORA039690, GWHGAORA039962, GWHGAORA045239, GWHGAORA046391, GWHGAORA050890, GWHGAORA051997,
GWHGAORA052273, GWHGAORA059846, GWHGAORA059879, GWHGAORA060024, GWHGAORA061246, GWHGAORA062299

MapMan bin: Cell wall organisation > cutin and suberin > cuticular lipid formation
Identifier: 21.9.1
Parent bin: Cell wall organisation > cutin and suberin
Child terms with annotated genes: Cell wall organisation > cutin and suberin > cuticular lipid formation > fatty acyl omega-hydroxylase (CYP86A) (8); Cell wall organisation > cutin and suberin > cuticular lipid formation > fatty acyl in-chain hydroxylase (2); Cell wall organisation > cutin and suberin > cuticular lipid formation > very-long-chain fatty acyl omega-hydroxylase (CYP86B) (2); Cell wall organisation > cutin and suberin > cuticular lipid formation > omega-hydroxy fatty acyl dehydrogenase (3); Cell wall organisation > cutin and suberin > cuticular lipid formation > monoacylglyceryl ester monomer biosynthesis (2); Cell wall organisation > cutin and suberin > cuticular lipid formation > acyl-reduction pathway (32); Cell wall organisation > cutin and suberin > cuticular lipid formation > alkane-forming pathway (31)
